EMBL GEMs Micromonospora echinospora DSM 43816: Tyrosine metabolism
Organism: Micromonospora echinospora DSM 43816
7 reactions and 6 genes.
The model file names no subsystems; reactions are grouped by the subsystem or pathway that their identifiers have in BiGG, VMH, KEGG or MetaCyc, so a group may be only a fragment of its pathway.

1. 4 Hydroxyphenylpyruvateoxygen oxidoreductase (34HPPOR), EC 1.13.11.27
   3-(4-Hydroxyphenyl)pyruvate + O2 => CO2 + Homogentisate  (cytosol)
   Genes: WP_088981795.1 or WP_088984220.1

2. Homogentisateoxygen 1 2 oxidoreductase  decyclizing (HGNTOR), EC 1.13.11.5
   O2 + Homogentisate => H+ + 4 Maleylacetoacetate  (cytosol)
   Genes: WP_088981786.1

3. Maleylacetoacetate isomerase (MACACI), EC 5.2.1.2
   4 Maleylacetoacetate => 4 Fumarylacetoacetate  (cytosol)

4. Fumarylacetoacetase (FUMAC), EC 3.7.1.2
   H2O + 4 Fumarylacetoacetate => Acetoacetate + Fumarate + H+  (cytosol)
   Genes: WP_088981788.1

5. 4 carboxy 2 hydroxymuconate 6 semialdehyde dehydrogenase (4C2HM6SADH), EC 1.2.1.60
   H2O + Nicotinamide adenine dinucleotide + 2-Hydroxy-5-carboxymethylmuconate-Semialdehyde => 2 H+ + Nicotinamide adenine dinucleotide - reduced + 5-Carboxymethyl-2-hydroxymuconate  (cytosol)

6. 5 carboxymethyl 2 hydroxymuconate delta isomerase (5CM2HMUDI), EC 5.3.3.10
   5-Carboxymethyl-2-hydroxymuconate => 5-Carboxy-2-oxohept-3-enedioate  (cytosol)

7. 2-hydroxyhepta-2,4-diene-1,7-dioate isomerase (HHDDI)
   2-Hydroxyhepta-2-4-dienedioate <=> 2-Oxohept-3-ene-1,7-dioate  (cytosol)
   Genes: WP_088980243.1 or WP_088984278.1